RNA processing > RNA modification > thiolation > CTU1-URM1 pathway > CTU1-CTU2 tRNA thiouridylase complex > component CTU1
Chenopodium quinoa, MapMan bin assignment (PLAZA 5.0)

Identifier: 16.5.5.1.4.1
Parent bin: RNA processing > RNA modification > thiolation > CTU1-URM1 pathway > CTU1-CTU2 tRNA thiouridylase complex

Genes assigned to this bin (2):
- AUR62013834
- AUR62036771
